One subsystem of 2766967.3 (emmamglass/ProbioticsAndWomensHealth), a genome-scale metabolic model of Eikenella glucosivorans: 6 reactions and 7 genes.
The model file names no subsystems; reactions are grouped by the subsystem or pathway that their identifiers have in BiGG, VMH, KEGG or MetaCyc, so a group may be only a fragment of its pathway.
Identifiers like afu:AF_0433 are KEGG genes, often of other species, which seem to stand in for this genome's matching genes.

reaction | equation | compartment | EC | gene rule | PMID
rxn07849 | Formylmethanofuran + H2O ⇌ Formate + Methanofuran | cytosol | 1.2.99.5 | afu:AF_0433 or mmet:MCMEM_1320 | -
Formate dehydrogenase (NADP+) | NADP + Formate → NADPH + CO2 | cytosol | 1.17.1.10, 1.2.1.43 | gme:Gmet_3022 | -
5,10-methylenetetrahydromethanopterin:glycine hydroxymethyltransferase | H4MPT + L-Serine ⇌ H2O + Glycine + 5,10-Methylenetetrahydromethanopterin | cytosol | 2.1.2.-, 2.1.2.1 | ecor:SAMEA4412678_1842 | -
5,10-Methylenetetrahydromethanopterin:coenzyme-F420 oxidoreductase | Reduced coenzyme F420 + 5,10-Methylenetetrahydromethanopterin ⇌ Coenzyme F420 + 5-Methyl-H4MPT + H+ | cytosol | 1.5.98.2, 1.5.99.11 | hali:BV210_10785 | -
Fructose-Bisphosphate Aldolase, Putative | Glycerone-phosphate + Glyceraldehyde3-phosphate ⇌ D-fructose-1,6-bisphosphate | cytosol | 4.1.2.13 | eex:EZJ17_07465 | -
Fructose-1,6-Bisphosphatase, Putative / D-Fructose-1,6-Bisphosphate 1-Phosphohydrolase, Putative / Fbpase, Putative | D-fructose-1,6-bisphosphate + H2O ⇌ Phosphate + D-fructose-6-phosphate | cytosol | 3.1.3.11 | eex:EZJ17_05600 | -

Genes: afu:AF_0433, mmet:MCMEM_1320, hali:BV210_10785, ecor:SAMEA4412678_1842, eex:EZJ17_05600, eex:EZJ17_07465, gme:Gmet_3022

Subsystem: Methane metabolism